Organism: Drosophila melanogaster

Inferred computationally, by protein orthology, from the curated human pathway; names of forms and residue numbers follow that pathway's proteins.

Steps in order:

Reaction 1: MAN2B1 hydrolyses GlcNAc (Man)5 to GlcNAc (Man)3
Equation: H2O + GlcNAc (Man)5 -> 2 Man + GlcNAc (Man)3
Takes place in: lysosomal lumen
Enzyme or catalyst: MAN2B1:Zn2+, alpha-mannosidase activity (EC 3.2.1.24)
Where:
  GlcNAc (Man)5 = alpha-D-Man-(1->3)-[alpha-D-Man-(1->3)-[alpha-D-Man-(1->6)]-alpha-D-Man-(1->6)]-beta-D-Man-(1->4)-beta-D-GlcNAc
  Man = D-mannopyranose
  GlcNAc (Man)3 = alpha-D-Man-(1->3)-[alpha-D-Man-(1->6)]-beta-D-Man-(1->4)-beta-D-GlcNAc
  MAN2B1:Zn2+ = complex of LManII(50-1011), Zn2+
Evidence (PubMed): 25345101, 11350179, 8910458, 10513892, 25762455
Followed by: step 2

Reaction 2: MAN2B2 hydrolyses GlcNAc (Man)3 to GlcNAc:Man
Equation: H2O + GlcNAc (Man)3 -> 2 Man + GlcNAc:Man
Takes place in: lysosomal lumen
Enzyme or catalyst: MAN2B2:Zn2+, mannan endo-1,6-alpha-mannosidase activity (EC 3.2.1.101)
Where:
  GlcNAc:Man = beta-D-Manp-(1->4)-beta-D-GlcpNAc
  MAN2B2:Zn2+ = complex of Homologues of MAN2B2, Zn2+
  Homologues of MAN2B2 = any of LManII(24-1009), LManI, LManVI, LManV, LManIV, LManIII
Evidence (PubMed): 19722277, 16115860
Followed by: step 3

Reaction 3: MANBA hydrolyses GlcNAc:Man
Equation: GlcNAc:Man -> Man + GlcNAc
Takes place in: lysosomal lumen
Enzyme or catalyst: beta-Man, beta-mannosidase activity (EC 3.2.1.25)
Where:
  GlcNAc = aldehydo-N-acetyl-D-glucosamine
Evidence (PubMed): 9384606, 1576208, 17420068

Participating genes (7): LManI, LManII, LManIII, LManIV, LManV, LManVI, beta-Man

These steps make up the pathway: Lysosomal oligosaccharide catabolism
Reactome R-DME-8853383; GO: oligosaccharide catabolic process (GO:0009313)

Parent pathway: Carbohydrate metabolism

Evidence (PubMed): 15647514, 26206502, 2531691